Organism: Pseudomonas tritici. Proteins placed by automatic annotation (unreviewed entries).

Member: tRNA (guanine(46)-N(7))-methyltransferase (EC 2.1.1.33). Genes: trmB (HU722_0027860, A0A8I0CWS7)
  guanosine(46) in tRNA + S-adenosyl-L-methionine = N(7)-methylguanosine(46) in tRNA + S-adenosyl-L-homocysteine [RHEA:42708]

Pathway: N(7)-methylguanine-tRNA biosynthesis (trna modification) in Pseudomonas tritici.
